# Cellular respiration > oxidative phosphorylation > cytochrome c oxidase complex

Organism: Coffea canephora
Source: MapMan bin assignment (PLAZA 5.0)

Cellular respiration > oxidative phosphorylation > cytochrome c oxidase complex > core components (7):
- Cc07_g07610
- Cc08_g01750
- Cc07_g01900
- Cc04_g03950
- Cc01_g21450
- Cc10_g06750
- Cc06_g14120

Cellular respiration > oxidative phosphorylation > cytochrome c oxidase complex > accessory assembly components (13):
Cc02_g09720 Cc02_g11260 Cc02_g29790 Cc02_g29800 Cc02_g29840 Cc04_g02780 Cc04_g06090 Cc04_g16150 Cc05_g12050 Cc07_g12990 Cc07_g15340 Cc08_g16040 Cc10_g12170

Identifier: 2.4.5
Parent bin: Cellular respiration > oxidative phosphorylation
Child terms with annotated genes: Cellular respiration > oxidative phosphorylation > cytochrome c oxidase complex > core components (7); Cellular respiration > oxidative phosphorylation > cytochrome c oxidase complex > accessory assembly components (13)
